Pathway: Phosphotransferase system (PTS) - Promicromonospora sp. Populi
KEGG pathway prou02060
Organism: Promicromonospora sp. Populi (Prokaryotes > Bacteria > Actinomycetota > Promicromonospora)
Genes are placed on KEGG's reference pathway by orthology. The organism may not use every step.
Only part of this genome's gene assignments is listed here.
Class: Environmental Information Processing > Membrane transport

Interactions and regulation (reference wiring, genes placed by orthology):
- D-Glucose is linked to AB1046_15550 [crr] (relation type not given).
- AB1046_15550 [crr] is linked to D-Glucose 6-phosphate (relation type not given).
- Maltose/D-Glucose is linked to AB1046_15550 [crr] (relation type not given).
- AB1046_15550 [crr] is linked to Maltose 6'-phosphate/D-Glucose 6-phosphate (relation type not given).
- Arbutin/Salicin/Cellobiose is linked to AB1046_15550 [crr] (relation type not given).
- AB1046_15550 [crr] is linked to Arbutin 6-phosphate/Salicin 6-phosphate/6-Phospho-beta-D-glucosyl-(1,4)-D-glucose (relation type not given).
- alpha,alpha-Trehalose is linked to AB1046_15550 [crr] (relation type not given).
- AB1046_15550 [crr] is linked to alpha,alpha'-Trehalose 6-phosphate (relation type not given).
- N-Acetylmuramate is linked to AB1046_15550 [crr] (relation type not given).
- AB1046_15550 [crr] is linked to N-Acetylmuramic acid 6-phosphate (relation type not given).

Genes:
- AB1046_15550: PTS glucose transporter subunit IIA [K02777; EC 2.7.1.-]
- ptsP (AB1046_15545): phosphoenolpyruvate-protein phosphotransferase (PTS system enzyme I) [K08483; EC 2.7.3.9]
